LPS lipid A biosynthesis in Nonomuraea aridisoli

Class: Bacterial outer membrane biogenesis. Proteins placed by automatic annotation (unreviewed entries).

Member: UDP-N-acetylglucosamine diphosphorylase (EC 2.7.7.23); glucosamine-1-phosphate N-acetyltransferase (EC 2.3.1.157). Genes: glmU (C1J01_26260, A0A2W2ECN8)
  N-acetyl-alpha-D-glucosamine 1-phosphate + UTP + H(+) = UDP-N-acetyl-alpha-D-glucosamine + diphosphate [RHEA:13509]
  alpha-D-glucosamine 1-phosphate + acetyl-CoA = N-acetyl-alpha-D-glucosamine 1-phosphate + CoA + H(+) [RHEA:13725]
